D-tagatose 6-phosphate degradation in Lacticaseibacillus thailandensis DSM 22698 = JCM 13996

Class: Carbohydrate metabolism. Proteins placed by automatic annotation (unreviewed entries).

Sub-pathway: D-glyceraldehyde 3-phosphate and glycerone phosphate from D-tagatose 6-phosphate
Step 1 of 2: tagatose-6-phosphate kinase (EC 2.7.1.144). Genes: FD19_GL001003 (A0A0R2C7H5), FD19_GL000684 (A0A0R2CJW7)
  D-tagatofuranose 6-phosphate + ATP = D-tagatofuranose 1,6-bisphosphate + ADP + H(+) [RHEA:12420]
Step 2 of 2: tagatose-bisphosphate aldolase (EC 4.1.2.40). Genes: lacD (FD19_GL000623, A0A0R2CIH2)
  D-tagatofuranose 1,6-bisphosphate = D-glyceraldehyde 3-phosphate + dihydroxyacetone phosphate [RHEA:22948]
